A KEGG organism pathway
Organism: Labrus mixtus (cuckoo wrasse) (Eukaryotes > Animals > Fishes > other Teleostei)
Projected from a reference pathway through KEGG orthologs, so not all of it need apply to this organism.

## Interactions and regulation (reference wiring, genes placed by orthology)
  Key: -> activation, -| inhibition, => induced expression, =| repressed expression, --- binding, -+- dissociation, ..> indirect effect, -/- lost interaction, ... state change.
  rptor --- mtor
  mtor --- mlst8
  the complex of rptor + mtor + mlst8 -| the complex of ulk2 + atg13 + atg101 (phosphorylation)
  the complex of rptor + mtor + mlst8 -> igbp1
  igbp1 -> ppp2cab/132974649 [PPP2C]/132981789 [PPP2C]
  ppp2cab/132974649 [PPP2C]/132981789 [PPP2C] -| the complex of ulk2 + atg13 + atg101 (dephosphorylation)
  ulk2 -> atg13
  atg13 --- atg101
  pik3c3 -> 1-Phosphatidyl-D-myo-inositol (phosphorylation)
  atg10 -> atg12
  atg5 --- atg12
  atg16l1 --- the complex of atg12 + atg5
  the complex of atg16l1 + atg12 + atg5 -> gabarapa group (gabarapa, 132973101 [GABARAP], 132975797 [GABARAP], zgc:92606) (indirect effect)
  the complex of atg16l1 + atg12 + atg5 -> atg3
  atg3 -> gabarapa group
  atg4b group (atg4b, atg4c, atg4da, 132954354 [ATG4]) -> gabarapa group
  atg4b group -| the complex of gabarapa group + Phosphatidylethanolamine
  atg7 -> atg12; gabarapa group

## Genes
  pik3c3 (132958672): (RefSeq) phosphatidylinositol 3-kinase catalytic subunit type 3 isoform X1 [K00914; EC 2.7.1.137]
  132974649: serine/threonine-protein phosphatase 2A catalytic subunit beta isoform [K04382; EC 3.1.3.16]
  132981789: serine/threonine-protein phosphatase 2A catalytic subunit alpha isoform-like [K04382; EC 3.1.3.16]
  ppp2cab (132988172): (RefSeq) serine/threonine-protein phosphatase 2A catalytic subunit alpha isoform [K04382; EC 3.1.3.16]
  mtor (132990335): (RefSeq) serine/threonine-protein kinase mTOR isoform X1 [K07203; EC 2.7.11.1]
  rptor (132981728): regulatory associated protein of mTOR [K07204]
  mlst8 (132955516): target of rapamycin complex subunit LST8 [K08266]
  ulk2 (132980128): (RefSeq) serine/threonine-protein kinase ULK2 [K08269; EC 2.7.11.1]
  atg13 (132959817): autophagy-related protein 13 [K08331]
  pik3r4 (132983253): (RefSeq) phosphoinositide 3-kinase regulatory subunit 4 [K08333; EC 2.7.11.1]
  becn1 (132955491): beclin [K08334]
  atg12 (132983821): ubiquitin-like protein ATG12 [K08336]
  atg7 (132978115): ubiquitin-like modifier-activating enzyme ATG7 [K08337]
  atg5 (132983461): autophagy-related protein 5 [K08339]
  gabarapa (132958263): GABA(A) receptor-associated protein [K08341]
  132973101: GABA(A) receptor-associated protein [K08341]
  132975797: GABA(A) receptor-associated protein [K08341]
  zgc:92606 (132983095): GABA(A) receptor-associated protein [K08341]
  132954354: cysteine protease ATG4 [K08342; EC 3.4.22.-]
  atg4b (132957637): cysteine protease ATG4 [K08342; EC 3.4.22.-]
  atg4c (132969710): cysteine protease ATG4 [K08342; EC 3.4.22.-]
  atg4da (132991834): cysteine protease ATG4 [K08342; EC 3.4.22.-]
  atg3 (132959269): ubiquitin-like-conjugating enzyme ATG3 [K08343]
  igbp1 (132982496): immunoglobulin-binding protein 1 [K17606]
  atg10 (132978674): ubiquitin-like-conjugating enzyme ATG10 [K17888]
  atg16l1 (132980990): autophagy-related protein 16-1 [K17890]
  atg2a (132982051): autophagy-related protein 2 [K17906]
  atg2b (132993813): autophagy-related protein 2 [K17906]
  atg9b (132979247): autophagy-related protein 9 [K17907]
  atg9a (132992928): autophagy-related protein 9 [K17907]
  wipi1 (132953860): autophagy-related protein 18 [K17908]
  wipi2 (132954388): autophagy-related protein 18 [K17908]
  132955824: autophagy-related protein 18 [K17908]
  atg101 (132988497): autophagy-related protein 101 [K19730]

This pathway is Autophagy - other - Labrus mixtus (cuckoo wrasse).
KEGG pathway lmix04136
Class: Cellular Processes > Transport and catabolism

Autophagy is a degradative pathway for the removal of cytoplasmic materials in eukaryotic cells, and is characterized by the formation of a double-membrane structure called the autophagosome, either in a housekeeping capacity or during stress and senescence. The process of autophagy could be divided into several stages: induction, vesicle nucleation, elongation and closure, and fusion and digestion. Most essential autophagic machineries are conserved throughout eukaryotes (see map04140 for animals and map04138 for fungi). This map is for other eukaryotes including plants and protists, where autophagy related genes (ATGs) play similar roles in the life cycle. However, autophagy has been relatively less studied in lower eukaryotes.
